A KEGG organism pathway
Organism: Acinetobacter johnsonii (Prokaryotes > Bacteria > other Gammaproteobacteria > Acinetobacter)
Projected from a reference pathway through KEGG orthologs, so not all of it need apply to this organism.

[Reaction sequence 1]
1) D-Fructose 6-phosphate + D-Glyceraldehyde 3-phosphate <=> D-Erythrose 4-phosphate + D-Xylulose 5-phosphate (R01067, EC 2.2.1.1). Catalysed by transketolase: RZ95_07340.
2) D-Erythrose 4-phosphate + D-Fructose 6-phosphate <=> Sedoheptulose 7-phosphate + D-Glyceraldehyde 3-phosphate. Sedoheptulose 7-phosphate + D-Glyceraldehyde 3-phosphate <=> D-Erythrose 4-phosphate + D-Fructose 6-phosphate (R08575, EC 2.2.1.2). Catalysed by transaldolase: RZ95_07750.
3) Sedoheptulose 7-phosphate + D-Glyceraldehyde 3-phosphate <=> D-Ribose 5-phosphate + D-Xylulose 5-phosphate (R01641, EC 2.2.1.1). Catalysed by transketolase: RZ95_07340.
4) D-Xylulose 5-phosphate <=> D-Ribulose 5-phosphate. D-Ribulose 5-phosphate <=> D-Xylulose 5-phosphate (R01529, EC 5.1.3.1). Catalysed by ribulose-phosphate 3-epimerase: RZ95_13595.
5) D-Ribulose 5-phosphate <=> D-Ribose 5-phosphate. D-Ribose 5-phosphate <=> D-Ribulose 5-phosphate (R01056, EC 5.3.1.6). Catalysed by ribose 5-phosphate isomerase A: RZ95_06885.

[Reaction sequence 2 (genes listed for only part of it)]
1) beta-D-Glucose 6-phosphate => D-Glucono-1,5-lactone 6-phosphate. Reaction R02736 or R10907. No gene is listed for this step.
2) D-Glucono-1,5-lactone 6-phosphate => 6-Phospho-D-gluconate. Reaction R02035. No gene is listed for this step.
3) 6-Phospho-D-gluconate => D-Ribulose 5-phosphate. Reaction R01528 or R10221. No gene is listed for this step.
4) D-Ribulose 5-phosphate <=> D-Xylulose 5-phosphate. Reaction R01529 (RZ95_13595), as in step 4 of reaction sequence 1.
5) From the product of step 3: D-Ribulose 5-phosphate <=> D-Ribose 5-phosphate. Reaction R01056 (RZ95_06885), as in step 5 of reaction sequence 1.
6) D-Ribose 5-phosphate + D-Xylulose 5-phosphate <=> Sedoheptulose 7-phosphate + D-Glyceraldehyde 3-phosphate. Reaction R01641 (RZ95_07340), as in step 3 of reaction sequence 1.
7) Sedoheptulose 7-phosphate + D-Glyceraldehyde 3-phosphate <=> D-Erythrose 4-phosphate + D-Fructose 6-phosphate. Reaction R08575 (RZ95_07750), as in step 2 of reaction sequence 1.
8) D-Erythrose 4-phosphate + D-Xylulose 5-phosphate <=> D-Fructose 6-phosphate + D-Glyceraldehyde 3-phosphate. Reaction R01067 (RZ95_07340), as in step 1 of reaction sequence 1.
9) D-Fructose 6-phosphate <=> alpha-D-Glucose 6-phosphate. alpha-D-Glucose 6-phosphate <=> D-Fructose 6-phosphate (R13199, EC 5.3.1.9). Catalysed by glucose-6-phosphate isomerase: RZ95_16545.
10) alpha-D-Glucose 6-phosphate <=> beta-D-Glucose 6-phosphate (R02739, EC 5.3.1.9). Catalysed by glucose-6-phosphate isomerase: RZ95_16545.

[Further reactions]
- D-Fructose 1,6-bisphosphate <=> D-Glyceraldehyde 3-phosphate. D-Fructose 1,6-bisphosphate <=> Glycerone phosphate + D-Glyceraldehyde 3-phosphate (R01068, EC 4.1.2.13). Catalysed by fructose-bisphosphate aldolase, class II: RZ95_07875.
- D-Ribose 5-phosphate <=> 5-Phospho-alpha-D-ribose 1-diphosphate. ATP + D-Ribose 5-phosphate <=> AMP + 5-Phospho-alpha-D-ribose 1-diphosphate (R01049, EC 2.7.6.1). Catalysed by ribose-phosphate pyrophosphokinase: RZ95_04145.
- D-Fructose 1,6-bisphosphate => D-Fructose 6-phosphate. D-Fructose 1,6-bisphosphate + H2O <=> D-Fructose 6-phosphate + Orthophosphate (R00762, EC 3.1.3.11). Catalysed by fructose-1,6-bisphosphatase I: RZ95_10945.
- alpha-D-Glucose 6-phosphate <=> beta-D-Fructose 6-phosphate (R02740, EC 5.3.1.9). Catalysed by glucose-6-phosphate isomerase: RZ95_16545.
- D-Gluconic acid <=> 2-Keto-D-gluconic acid. D-Gluconic acid + NADP+ <=> 2-Keto-D-gluconic acid + NADPH + H+ (R01739, EC 1.1.1.215). Catalysed by glyoxylate/hydroxypyruvate/2-ketogluconate reductase: RZ95_05670.
- alpha-D-Ribose 1-phosphate <=> D-Ribose 5-phosphate (R01057, EC 5.4.2.2). Catalysed by phosphomannomutase / phosphoglucomutase: RZ95_13390.
- D-Glucose => D-Glucono-1,5-lactone. D-Glucose + Ubiquinone <=> D-Glucono-1,5-lactone + Ubiquinol (R06620, EC 1.1.5.2). Catalysed by quinoprotein glucose dehydrogenase: RZ95_03255.

Name of this pathway: Pentose phosphate pathway - Acinetobacter johnsonii
KEGG pathway ajo00030
Class: Metabolism > Carbohydrate metabolism

[Modules complete in this genome]
- PRPP biosynthesis, ribose-5P => PRPP (M00005)
- Pentose phosphate pathway, non-oxidative phase, fructose-6P => ribose-5P (M00007)
